EMBL GEMs Indibacter alkaliphilus LW1: Transport, extracellular
Organism: Indibacter alkaliphilus LW1
42 reactions and 36 genes.
The model file names no subsystems; reactions are grouped by the subsystem or pathway that their identifiers have in BiGG, VMH, KEGG or MetaCyc, so a group may be only a fragment of its pathway.

- Acetoacetate [extracellular space] + H+ [extracellular space] ⇌ Acetoacetate [cytosol] + H+ [cytosol]. Acetoacetate transport via proton symport, encoded by WP_016255281.1.
- Acetaldehyde [extracellular space] ⇌ Acetaldehyde [cytosol]. Acetaldehyde reversible transport, spontaneous (no gene).
- 2-Oxoglutarate [extracellular space] + H+ [extracellular space] ⇌ 2-Oxoglutarate [cytosol] + H+ [cytosol]. 2 oxoglutarate reversible transport via symport, encoded by WP_016255332.1.
- L-Alanine [extracellular space] + H+ [extracellular space] ⇌ L-Alanine [cytosol] + H+ [cytosol]. L alanine reversible transport via proton symport, encoded by WP_009032295.1.
- L-Alanine [extracellular space] + Sodium [extracellular space] → L-Alanine [cytosol] + Sodium [cytosol]. Alanine-Sodium symporter, encoded by WP_009032295.1.
- D Arabinose [extracellular space] ⇌ D Arabinose [cytosol]. D arabinose reversible transport, no gene assigned.
- L-Arginine [extracellular space] + H+ [extracellular space] → L-Arginine [cytosol] + H+ [cytosol]. L arganine reversible transport via proton symport, encoded by WP_009034255.1 or WP_009034851.1.
- L-Arginine [extracellular space] ⇌ L-Arginine [cytosol]. ARGtiDF, encoded by WP_009033984.1.
- Butyrate (n-C4:0) [extracellular space] + H+ [extracellular space] ⇌ Butyrate (n-C4:0) [cytosol] + H+ [cytosol]. Butyrate transport via proton symport, reversible, encoded by WP_016255281.1.
- Choline [extracellular space] + H+ [extracellular space] ⇌ Choline [cytosol] + H+ [cytosol]. Choline transport via proton symport, encoded by WP_009034653.1.
- CO2 [extracellular space] ⇌ CO2 [cytosol]. CO2 transporter via diffusion, spontaneous (no gene).
- Deoxycytidine [extracellular space] + H+ [extracellular space] → Deoxycytidine [cytosol] + H+ [cytosol]. Deoxycytidine transport in via proton symport, encoded by WP_009032466.1.
- Ethanolamine [extracellular space] ⇌ Ethanolamine [cytosol]. Ethanolamine transport via diffusion  extracellular, no gene assigned.
- Formate [extracellular space] ⇌ Formate [cytosol]. Formate transport via diffusion, no gene assigned.
- L-Fucose [extracellular space] + H+ [extracellular space] ⇌ L-Fucose [cytosol] + H+ [cytosol]. L-fucose transport via proton symport, encoded by WP_016255215.1.
- D-Glyceraldehyde [extracellular space] ⇌ D-Glyceraldehyde [cytosol]. Glyceraldehyde facilitated diffusion, encoded by WP_009034117.1.
- Glycolate [extracellular space] + H+ [extracellular space] ⇌ Glycolate [cytosol] + H+ [cytosol]. Glycolate transport via proton symport, reversible, no gene assigned.
- Glycerol [cytosol] ⇌ Glycerol [extracellular space]. Glycerol transport via channel, encoded by WP_009034117.1.
- Glycine [extracellular space] + H+ [extracellular space] ⇌ Glycine [cytosol] + H+ [cytosol]. Glycine reversible transport via proton symport, encoded by WP_009032295.1.
- Reduced glutathione [extracellular space] → Reduced glutathione [cytosol]. Glutathione transport, no gene assigned.
- H2O [extracellular space] ⇌ H2O [cytosol]. H2O transport via diffusion, spontaneous (no gene).
- Hydrogen sulfide [extracellular space] ⇌ Hydrogen sulfide [cytosol]. H2St, spontaneous (no gene).
- H+ [extracellular space] + L-Idonate [extracellular space] ⇌ H+ [cytosol] + L-Idonate [cytosol]. L-idonate transport via proton symport, reversible (EC 3.6.3), encoded by WP_009033876.1.
- H+ [extracellular space] + Potassium [extracellular space] → H+ [cytosol] + Potassium [cytosol]. Potassium reversible transport  via proton symport, encoded by WP_009032592.1 or WP_009032770.1 or WP_009033931.1 or WP_009034809.1 or (WP_009033930.1 and WP_009033931.1).
- H+ [extracellular space] + Lactose [extracellular space] ⇌ H+ [cytosol] + Lactose [cytosol]. Lactose transport via proton symport, no gene assigned.
- L-Lysine [extracellular space] ⇌ L-Lysine [cytosol]. LYStiDF, encoded by WP_009033984.1.
- Sodium [cytosol] + H+ [extracellular space] → H+ [cytosol] + Sodium [extracellular space]. Sodium proton antiporter  HNA is 11, encoded by WP_009032440.1 or WP_009032441.1 or WP_009032442.1 or WP_009032443.1 or WP_009032444.1 or WP_009032445.1 or WP_009032446.1 or WP_009034555.1 or WP_009034806.1 or WP_040490631.1.
- Ammonium [extracellular space] ⇌ Ammonium [cytosol]. Ammonia reversible transport, encoded by WP_009032990.1 (can also be spontaneous).
- Nitric oxide [extracellular space] ⇌ Nitric oxide [cytosol]. NO transport (diffusion), no gene assigned.
- O2 [extracellular space] ⇌ O2 [cytosol]. O2 transport  diffusion, spontaneous (no gene).
- H+ [extracellular space] + Phosphate [extracellular space] ⇌ H+ [cytosol] + Phosphate [cytosol]. Phosphate reversible transport via symport, encoded by WP_009032546.1 or WP_009033629.1.
- Sodium [extracellular space] + (R)-Pantothenate [extracellular space] ⇌ Sodium [cytosol] + (R)-Pantothenate [cytosol]. Pantothenate sodium symporter, encoded by WP_009032870.1.
- H+ [extracellular space] + L-Proline [extracellular space] ⇌ H+ [cytosol] + L-Proline [cytosol]. L proline reversible transport via proton symport, encoded by WP_009034441.1.
- Sodium [extracellular space] + L-Proline [extracellular space] → Sodium [cytosol] + L-Proline [cytosol]. Na+/Proline-L symporter, encoded by WP_009032282.1 or WP_009032788.1 or WP_009034441.1 or WP_009034857.1.
- Pyridoxine [extracellular space] ⇌ Pyridoxine [cytosol]. Pyridoxine transport via diffusion, no gene assigned.
- 2 Sodium [extracellular space] + Sulfate [extracellular space] → 2 Sodium [cytosol] + Sulfate [cytosol]. SO4t4 2, encoded by WP_009034720.1.
- Spermidine [cytosol] + H+ [extracellular space] → H+ [cytosol] + Spermidine [extracellular space]. Spermidine transport out via proton antiport, encoded by WP_040490467.1.
- H+ [extracellular space] + Thiamin [extracellular space] → H+ [cytosol] + Thiamin [cytosol]. Thiamine transport in via proton symport, no gene assigned.
- Urea [extracellular space] ⇌ Urea [cytosol]. Urea transport via facilitate diffusion, encoded by WP_009034117.1.
- H+ [extracellular space] + Uridine [extracellular space] → H+ [cytosol] + Uridine [cytosol]. Uridine transport in via proton symport, encoded by WP_009032466.1.
- Ornithine [extracellular space] ⇌ Ornithine [cytosol]. Ornithine transport via diffusion, encoded by WP_009033984.1.
- Ornithine [cytosol] + Putrescine [extracellular space] ⇌ Putrescine [cytosol] + Ornithine [extracellular space]. Putrescine/ornithine antiporter, encoded by WP_009033984.1.

Genes: WP_016255281.1, WP_016255332.1, WP_009032295.1, WP_009034255.1, WP_009034851.1, WP_009033984.1, WP_009034653.1, WP_009032466.1, WP_016255215.1, WP_009034117.1, WP_009033876.1, WP_009032592.1, WP_009032770.1, WP_009033931.1, WP_009034809.1, WP_009033930.1, WP_009032440.1, WP_009032441.1, WP_009032442.1, WP_009032443.1, WP_009032444.1, WP_009032445.1, WP_009032446.1, WP_009034555.1, WP_009034806.1, WP_040490631.1, WP_009032990.1, WP_009032546.1, WP_009033629.1, WP_009032870.1, WP_009034441.1, WP_009032282.1, WP_009032788.1, WP_009034857.1, WP_009034720.1, WP_040490467.1